Organism: Thermomicrobium roseum DSM 5159, genome GCF_000021685.1 (Other_Bacteria); 13 of 15 orthologous groups of one pathway present.

- NuoB, NADH:ubiquinone oxidoreductase 20 kD subunit (chain B) or related Fe-S oxidoreductase (COG0377; EC 7.1.1.2): TRD_RS08315 (WP_226980738.1, 183 aa)
  a ubiquinone + NADH + 5 H(+)(in) = a ubiquinol + NAD(+) + 4 H(+)(out)
- NuoD, NADH:ubiquinone oxidoreductase 49 kD subunit (chain D) (COG0649; EC 7.1.1.2): TRD_RS08325 (WP_015922725.1, 409 aa)
  a ubiquinone + NADH + 5 H(+)(in) = a ubiquinol + NAD(+) + 4 H(+)(out)
- NuoK, NADH:ubiquinone oxidoreductase subunit 11 or 4L (chain K) (COG0713; EC 7.1.1.2): TRD_RS08340 (WP_015922728.1, 102 aa)
  a ubiquinone + NADH + 5 H(+)(in) = a ubiquinol + NAD(+) + 4 H(+)(out)
- NuoA, NADH:ubiquinone oxidoreductase subunit 3 (chain A) (COG0838; EC 7.1.1.2): TRD_RS08310 (WP_015922722.1, 119 aa)
  a ubiquinone + NADH + 5 H(+)(in) = a ubiquinol + NAD(+) + 4 H(+)(out)
- NuoJ, NADH:ubiquinone oxidoreductase subunit 6 (chain J) (COG0839; EC 7.1.1.2): TRD_RS08335 (WP_015922727.1, 241 aa)
  a ubiquinone + NADH + 5 H(+)(in) = a ubiquinol + NAD(+) + 4 H(+)(out)
- NuoC, NADH:ubiquinone oxidoreductase 27 kD subunit (chain C) (COG0852; EC 7.1.1.2): TRD_RS08320 (WP_015922724.1, 204 aa)
  a ubiquinone + NADH + 5 H(+)(in) = a ubiquinol + NAD(+) + 4 H(+)(out)
- NuoH, NADH:ubiquinone oxidoreductase subunit 1 (chain H) (COG1005; EC 7.1.1.2): TRD_RS08330 (WP_015922726.1, 341 aa)
  a ubiquinone + NADH + 5 H(+)(in) = a ubiquinol + NAD(+) + 4 H(+)(out)
- NuoN, NADH:ubiquinone oxidoreductase subunit 2 (chain N) (COG1007; EC 7.1.1.2): TRD_RS08355 (WP_015922731.1, 495 aa)
  a ubiquinone + NADH + 5 H(+)(in) = a ubiquinol + NAD(+) + 4 H(+)(out)
- NuoM, NADH:ubiquinone oxidoreductase subunit 4 (chain M) (COG1008; EC 7.1.1.2): TRD_RS08350 (WP_015922730.1, 524 aa)
  a ubiquinone + NADH + 5 H(+)(in) = a ubiquinol + NAD(+) + 4 H(+)(out)
- NuoL, Membrane H+-translocase/NADH:ubiquinone oxidoreductase subunit 5 (chain L)/Multisubunit Na+/H+ antiporter, MnhA subunit (COG1009; EC 7.1.1.2): TRD_RS08345 (WP_226980694.1, 634 aa), TRD_RS10905 (WP_012642401.1, 776 aa)
  a ubiquinone + NADH + 5 H(+)(in) = a ubiquinol + NAD(+) + 4 H(+)(out)
- NuoI, Formate hydrogenlyase subunit 6/NADH:ubiquinone oxidoreductase 23 kD subunit (chain I) (COG1143; EC 7.1.1.2): TRD_RS06880 (WP_041436023.1, 151 aa)
  a ubiquinone + NADH + 5 H(+)(in) = a ubiquinol + NAD(+) + 4 H(+)(out)
- NuoF, NADH:ubiquinone oxidoreductase, NADH-binding 51 kD subunit (chain F) (COG1894; EC 7.1.1.2): TRD_RS03630 (WP_012642179.1, 574 aa)
  a ubiquinone + NADH + 5 H(+)(in) = a ubiquinol + NAD(+) + 4 H(+)(out)
- NuoE, NADH:ubiquinone oxidoreductase 24 kD subunit (chain E) (COG1905; EC 7.1.1.2): TRD_RS03625 (WP_041435951.1, 181 aa)
  a ubiquinone + NADH + 5 H(+)(in) = a ubiquinol + NAD(+) + 4 H(+)(out)
Not found in this genome: NuoG (COG1034), NDUFA12 (COG3761)

Pathway or system: NADH dehydrogenase.
